A KEGG organism pathway
Organism: Aspergillus fischeri (Eukaryotes > Fungi > Ascomycetes > Eurotiomycetes)
The steps and any description are KEGG's general ones. This genome's genes are matched to them by orthology.

Interactions and regulation (reference wiring, genes placed by orthology)
- NFIA_081370 [PAN2] binds NFIA_011100 [PAN3].
- NFIA_020550 [PABPC] activates NFIA_011100 [PAN3] by binding.
- NFIA_020550 [PABPC] activates NFIA_079890 [CNOT7_8].

Genes
- NFIA_082300: mRNA decapping hydrolase, putative [K12584; EC 3.6.1.59]
- NFIA_073520: 3'-5' exoribonuclease (Csl4), putative [K07573]
- NFIA_071370: exosome complex exonuclease Rrp4, putative [K03679]
- NFIA_034710: exosome complex exonuclease Rrp40, putative [K03681]
- NFIA_048370: 3' exoribonuclease family protein [K12586]
- NFIA_091240: 3' exoribonuclease family protein [K12587]
- NFIA_088310: 3' exoribonuclease family protein (Rrp42), putative [K12589]
- NFIA_080550: exosome complex endonuclease 1/ribosomal RNA processing protein, putative [K11600]
- NFIA_033630: exosome complex subunit Rrp46, putative [K12590]
- NFIA_084440: exosome complex endonuclease 2/ribosomal RNA processing protein, putative [K03678]
- NFIA_104020: exosome complex exonuclease exoribonuclease (Rrp44), putative [K12585; EC 3.1.13.-]
- NFIA_067420: exosome component 3'-5' exonuclease [K12591; EC 3.1.13.-]
- NFIA_070890: exosome-associated protein, putative [K12592]
- NFIA_025110: topoisomerase family protein TRF4, putative [K03514; EC 2.7.7.19]
- NFIA_103060: zinc knuckle domain protein [K12597]
- NFIA_109060: ATP dependent RNA helicase (Dob1), putative [K12598; EC 5.6.2.6]
- NFIA_085420: DEAD/DEAH box RNA helicase (Ski2), putative [K12599; EC 5.6.2.6]
- NFIA_068310: antiviral protein (Ski3), putative [K12600]
- NFIA_016790: WD domain protein [K12601]
- NFIA_103570: transcription factor, putative [K12603; EC 3.1.13.4]
- NFIA_067040: Ccr4-Not transcription complex subunit (NOT1), putative [K12604]
- NFIA_086420: NOT2 family protein [K12605]
- NFIA_034440: CCR4-NOT transcription complex, subunit 3 [K12580]
- NFIA_054470: CCR4-NOT core complex subunit Not4, putative [K10643; EC 2.3.2.27]
- NFIA_079890: CCR4-NOT core complex subunit Caf1, putative [K12581]
- NFIA_103880: cell differentiation protein (Rcd1), putative [K12606]
- NFIA_051650: ABC transporter, putative [K12608]
- NFIA_019610: PH domain protein [K12609]
- NFIA_092290: CAF1 family ribonuclease, putative [K01148; EC 3.1.13.4]
- NFIA_020550: polyadenylate-binding protein [K13126]
- NFIA_081370: PAB-dependent poly(A)-specific ribonuclease subunit (Pan2), putative [K12571; EC 3.1.13.4]
- NFIA_011100: conserved hypothetical protein [K12572]
- NFIA_074780: decapping enzyme Dcp2, putative [K12613; EC 3.6.1.62]
- NFIA_071760: ATP dependent RNA helicase (Dhh1), putative [K12614; EC 5.6.2.7]
- NFIA_073680: YjeF-related protein N-terminus protein [K12615]
- NFIA_076460: topisomerase II associated protein (Pat1), putative [K12617]
- NFIA_038990: exonuclease Kem1, putative [K12618; EC 3.1.13.-]
- NFIA_011770: 5'->3' exoribonculease Dhp1 [K12619; EC 3.1.13.-]
- NFIA_087040: small nuclear ribonucleoprotein (LSM1), putative [K12620]
- NFIA_090460: small nuclear ribonucleoprotein (LSM2), putative [K12621]
- NFIA_074640: U6 small nuclear ribonucleoprotein (Lsm3), putative [K12622]
- NFIA_087200: small nuclear ribonucleoprotein [K12623]
- NFIA_025250: small nuclear ribonucleoprotein (LSM5), putative [K12624]
- NFIA_051930: LSM domain protein [K12625]
- NFIA_011120: small nuclear ribonucleoprotein (LSM7), putative [K12626]
- NFIA_013870: small nuclear ribonucleoprotein (LSM8), putative [K12627]
- NFIA_052420: enolase/allergen Asp F 22 [K01689; EC 4.2.1.11]
- NFIA_044540: 6-phosphofructokinase alpha subunit [K00850; EC 2.7.1.11]
- NFIA_085400: heat shock protein 70 (hsp70) [K04043]
- NFIA_084800: antigenic mitochondrial protein HSP60, putative [K04077; EC 5.6.1.7]

This pathway is RNA degradation - Aspergillus fischeri.
KEGG pathway nfi03018
Class: Genetic Information Processing > Folding, sorting and degradation
